A KEGG organism pathway
Organism: Halogeometricum borinquense (Prokaryotes > Archaea > Methanobacteriota > Halogeometricum)
Genes are placed on KEGG's reference pathway by orthology. The organism may not use every step.

[Reactions]
  Daidzin => Daidzein. Daidzin + H2O <=> Daidzein + beta-D-Glucose (R13051, EC 3.2.1.21). Catalysed by beta-glucosidase: Hbor_33610.
  Genistin => Genistein. Genistin + H2O <=> Genistein + beta-D-Glucose (R13052, EC 3.2.1.21). Catalysed by beta-glucosidase: Hbor_33610.
  Isoquercitrin => Quercetin. Isoquercitrin + H2O <=> Quercetin + beta-D-Glucose (R13065, EC 3.2.1.21). Catalysed by beta-glucosidase: Hbor_33610.
  Naringenin 7-O-beta-D-glucoside => Naringenin. Naringenin 7-O-beta-D-glucoside + H2O <=> Naringenin + beta-D-Glucose (R13081, EC 3.2.1.21). Catalysed by beta-glucosidase: Hbor_33610.

The pathway described above: Degradation of flavonoids - Halogeometricum borinquense
KEGG pathway hbo00946
Class: Metabolism > Biosynthesis of other secondary metabolites
